Organism: Linnemannia elongata AG-77. Proteins placed by automatic annotation (unreviewed entries).

Sub-pathway: N(2)-acetyl-L-ornithine from L-glutamate
Step 1 of 4: amino-acid N-acetyltransferase (EC 2.3.1.1). Genes: K457DRAFT_19844 (A0A197JUM7)
  L-glutamate + acetyl-CoA = N-acetyl-L-glutamate + CoA + H(+) [RHEA:24292]
Step 1 of 4: amino-acid N-acetyltransferase (EC 2.3.1.1); glutamate N-acetyltransferase (EC 2.3.1.35). Genes: K457DRAFT_512584 (A0A197JZ09)
  L-glutamate + acetyl-CoA = N-acetyl-L-glutamate + CoA + H(+) [RHEA:24292]
  N(2)-acetyl-L-ornithine + L-glutamate = N-acetyl-L-glutamate + L-ornithine [RHEA:15349]

Not placed at a step:
Other members. Genes: K457DRAFT_85561 (A0A197J9T6), K457DRAFT_143264 (A0A197JDQ9), K457DRAFT_117221 (A0A197JJQ3), K457DRAFT_133342 (A0A197KBQ0)

Pathway: L-arginine biosynthesis (amino-acid biosynthesis) in Linnemannia elongata AG-77.
